KBase model GCF_000209655.1: Glycerophospholipid metabolism
Organism: Pusillimonas sp. T7-7
55 reactions and 11 genes.
The model file names no subsystems; reactions are grouped by the subsystem or pathway that their identifiers have in BiGG, VMH, KEGG or MetaCyc, so a group may be only a fragment of its pathway.

- ATP + 1,2-Diacyl-sn-glycerol ditetradec-7-enoyl <-> ADP + 1,2-ditetradec-7-enoyl-sn-glycerol 3-phosphate in the cytosol. diacylglycerol kinase (n-C14:1) (EC 2.7.1.107), encoded by PT7_RS17730.
- CTP + 1,2-ditetradec-7-enoyl-sn-glycerol 3-phosphate <-> PPi + H+ + CDP-1,2-ditetradec-7-enoylglycerol in the cytosol. CDP-diacylglycerol synthetase (n-C14:1) (EC 2.7.7.41), encoded by PT7_RS05025.
- Glycerol-3-phosphate + CDP-1,2-ditetradec-7-enoylglycerol <-> CMP + Phosphatidylglycerophosphate ditetradec-7-enoyl in the cytosol. Phosphatidylglycerol synthase (n-C14:1) (EC 2.7.8.5), encoded by PT7_RS07070.
- H2O + Phosphatidylglycerophosphate ditetradec-7-enoyl -> Phosphate + H+ + Phosphatidylglycerol ditetradec-7-enoyl in the cytosol. phosphatidylglycerol phosphate phosphatase (n-C14:1) (EC 3.1.3.27), encoded by PT7_RS17715.
- H2O + Glycerophosphoglycerol -> H+ + Glycerol-3-phosphate + Glycerol in the cytosol. Glycerophosphodiester phosphodiesterase (Glycerophosphoglycerol) (EC 3.1.4.46), encoded by PT7_RS04795.
- NADP + Glycerol-3-phosphate <-> NADPH + H+ + Glycerone-phosphate in the cytosol. sn-Glycerol-3-phosphate:NADP+ 2-oxidoreductase (EC 1.1.1.94), encoded by PT7_RS16190.
- NAD + Glycerol-3-phosphate <-> NADH + H+ + Glycerone-phosphate in the cytosol. sn-Glycerol-3-phosphate:NAD+ 2-oxidoreductase (EC 1.1.1.8, 1.1.1.94), encoded by PT7_RS16190.
- H+ + Glycerol-3-phosphate + Octadecanoyl-ACP -> ACP + 1-octadecanoyl-sn-glycerol 3-phosphate in the cytosol. glycerol-3-phosphate acyltransferase (C18:0) (EC 2.3.1.15), encoded by PT7_RS04715 and PT7_RS08260.
- 2 H+ + Octadecanoyl-ACP + 1-octadecanoyl-sn-glycerol 3-phosphate -> ACP + 1,2-dioctadecanoyl-sn-glycerol 3-phosphate in the cytosol. 1-octadecanoyl-sn-glycerol 3-phosphate O-acyltransferase (n-C18:0) (EC 2.3.1.51), encoded by PT7_RS17050 and PT7_RS00230.
- CTP + 1,2-dioctadecanoyl-sn-glycerol 3-phosphate <-> PPi + H+ + CDP-1,2-dioctadecanoylglycerol in the cytosol. CDP-diacylglycerol synthetase (n-C18:0) (EC 2.7.7.41), encoded by PT7_RS05025.
- Glycerol-3-phosphate + CDP-1,2-dioctadecanoylglycerol <-> CMP + Phosphatidylglycerophosphate dioctadecanoyl in the cytosol. Phosphatidylglycerol synthase (n-C18:0) (EC 2.7.8.5), encoded by PT7_RS07070.
- H2O + Phosphatidylglycerophosphate dioctadecanoyl -> Phosphate + H+ + Phosphatidylglycerol dioctadecanoyl in the cytosol. phosphatidylglycerol phosphate phosphatase (n-C18:0) (EC 3.1.3.27), encoded by PT7_RS17715.
- L-Serine + CDP-1,2-dioctadecanoylglycerol -> CMP + 2 H+ + phosphatidylserine dioctadecanoyl in the cytosol. Phosphatidylserine syntase (n-C18:0) (EC 2.7.8.8), no gene assigned.
- 2 H+ + phosphatidylserine dioctadecanoyl <-> CO2 + phosphatidylethanolamine dioctadecanoyl in the cytosol. Phosphatidylserine decarboxylase (n-C18:0) (EC 4.1.1.65), encoded by PT7_RS09205.
- ATP + 1,2-Diacyl-sn-glycerol dioctadecanoyl <-> ADP + 1,2-dioctadecanoyl-sn-glycerol 3-phosphate in the cytosol. diacylglycerol kinase (n-C18:0) (EC 2.7.1.107), encoded by PT7_RS17730.
- Glycerol-3-phosphate + CDP-1,2-dihexadecanoylglycerol <-> CMP + Phosphatidylglycerophosphate dihexadecanoyl in the cytosol. Phosphatidylglycerol synthase (n-C16:0) (EC 2.7.8.5), encoded by PT7_RS07070.
- H2O + Phosphatidylglycerophosphate dihexadecanoyl -> Phosphate + H+ + Phosphatidylglycerol dihexadecanoyl in the cytosol. phosphatidylglycerol phosphate phosphatase (n-C16:0) (EC 3.1.3.27), encoded by PT7_RS17715.
- Glycerol-3-phosphate + CDP-1,2-dioctadec-11-enoylglycerol <-> CMP + Phosphatidylglycerophosphate dioctadec-11-enoyl in the cytosol. Phosphatidylglycerol synthase (n-C18:1) (EC 2.7.8.5), encoded by PT7_RS07070.
- H2O + Phosphatidylglycerophosphate dioctadec-11-enoyl -> Phosphate + H+ + Phosphatidylglycerol dioctadec-11-enoyl in the cytosol. phosphatidylglycerol phosphate phosphatase (n-C18:1) (EC 3.1.3.27), encoded by PT7_RS17715.
- Glycerol-3-phosphate + Dodecanoyl-ACP -> ACP + 1-dodecanoyl-sn-glycerol 3-phosphate in the cytosol. glycerol-3-phosphate acyltransferase (C12:0) (EC 2.3.1.15), encoded by PT7_RS04715 and PT7_RS08260.
- H+ + Dodecanoyl-ACP + 1-dodecanoyl-sn-glycerol 3-phosphate -> ACP + 1,2-didodecanoyl-sn-glycerol 3-phosphate in the cytosol. 1-tetradecanoyl-sn-glycerol 3-phosphate O-acyltransferase (n-C12:0) (EC 2.3.1.51), encoded by PT7_RS17050 and PT7_RS00230.
- CTP + 1,2-didodecanoyl-sn-glycerol 3-phosphate <-> PPi + H+ + CDP-1,2-didodecanoylglycerol in the cytosol. CDP-diacylglycerol synthetase (n-C12:0) (EC 2.7.7.41), encoded by PT7_RS05025.
- Glycerol-3-phosphate + CDP-1,2-didodecanoylglycerol <-> CMP + Phosphatidylglycerophosphate didodecanoyl in the cytosol. Phosphatidylglycerol synthase (n-C12:0) (EC 2.7.8.5), encoded by PT7_RS07070.
- H2O + Phosphatidylglycerophosphate didodecanoyl -> Phosphate + H+ + Phosphatidylglycerol didodecanoyl in the cytosol. phosphatidylglycerol phosphate phosphatase (n-C14:0) (EC 3.1.3.27), encoded by PT7_RS17715.
- ATP + 1,2-Diacyl-sn-glycerol didodecanoyl <-> ADP + 1,2-didodecanoyl-sn-glycerol 3-phosphate in the cytosol. diacylglycerol kinase (n-C12:0) (EC 2.7.1.107), encoded by PT7_RS17730.
- Glycerol-3-phosphate + Myristoyl-ACP -> ACP + 1-tetradecanoyl-sn-glycerol 3-phosphate in the cytosol. glycerol-3-phosphate acyltransferase (C14:0) (EC 2.3.1.15), encoded by PT7_RS04715 and PT7_RS08260.
- H+ + Myristoyl-ACP + 1-tetradecanoyl-sn-glycerol 3-phosphate -> ACP + 1,2-ditetradecanoyl-sn-glycerol 3-phosphate in the cytosol. 1-tetradecanoyl-sn-glycerol 3-phosphate O-acyltransferase (n-C14:0) (EC 2.3.1.51), encoded by PT7_RS17050 and PT7_RS00230.
- CTP + 1,2-ditetradecanoyl-sn-glycerol 3-phosphate <-> PPi + H+ + CDP-1,2-ditetradecanoylglycerol in the cytosol. CDP-diacylglycerol synthetase (n-C14:0) (EC 2.7.7.41), encoded by PT7_RS05025.
- Glycerol-3-phosphate + CDP-1,2-ditetradecanoylglycerol <-> CMP + Phosphatidylglycerophosphate ditetradecanoyl in the cytosol. Phosphatidylglycerol synthase (n-C14:0) (EC 2.7.8.5), encoded by PT7_RS07070.
- H2O + Phosphatidylglycerophosphate ditetradecanoyl -> Phosphate + H+ + Phosphatidylglycerol ditetradecanoyl in the cytosol. phosphatidylglycerol phosphate phosphatase (n-C14:0) (EC 3.1.3.27), encoded by PT7_RS17715.
- ATP + 1,2-Diacyl-sn-glycerol ditetradecanoyl <-> ADP + 1,2-ditetradecanoyl-sn-glycerol 3-phosphate in the cytosol. diacylglycerol kinase (n-C14:0) (EC 2.7.1.107), encoded by PT7_RS17730.
- 2 H+ + Glycerol-3-phosphate + Octadecenoyl-ACP -> ACP + 1-octadec-11-enoyl-sn-glycerol 3-phosphate in the cytosol. glycerol-3-phosphate acyltransferase (C18:1) (EC 2.3.1.15), encoded by PT7_RS04715 and PT7_RS08260.
- H+ + Octadecenoyl-ACP + 1-octadec-11-enoyl-sn-glycerol 3-phosphate -> ACP + 1,2-dioctadec-11-enoyl-sn-glycerol 3-phosphate in the cytosol. 1-octadec-7-enoyl-sn-glycerol 3-phosphate O-acyltransferase (n-C18:1) (EC 2.3.1.51), encoded by PT7_RS17050 and PT7_RS00230.
- ATP + 1,2-Diacyl-sn-glycerol dioctadec-11-enoyl <-> ADP + 1,2-dioctadec-11-enoyl-sn-glycerol 3-phosphate in the cytosol. diacylglycerol kinase (n-C18:1) (EC 2.7.1.107), encoded by PT7_RS17730.
- CTP + 1,2-dioctadec-11-enoyl-sn-glycerol 3-phosphate <-> PPi + H+ + CDP-1,2-dioctadec-11-enoylglycerol in the cytosol. CDP-diacylglycerol synthetase (n-C18:1) (EC 2.7.7.41), encoded by PT7_RS05025.
- 2 H+ + Glycerol-3-phosphate + Tetradecenoyl-ACP -> ACP + 1-tetradec-7-enoyl-sn-glycerol 3-phosphate in the cytosol. glycerol-3-phosphate acyltransferase (C14:1) (EC 2.3.1.15), encoded by PT7_RS04715 and PT7_RS08260.
- H+ + Tetradecenoyl-ACP + 1-tetradec-7-enoyl-sn-glycerol 3-phosphate -> ACP + 1,2-ditetradec-7-enoyl-sn-glycerol 3-phosphate in the cytosol. 1-tetradec-7-enoyl-sn-glycerol 3-phosphate O-acyltransferase (n-C14:1) (EC 2.3.1.51), encoded by PT7_RS17050 and PT7_RS00230.
- 2 H+ + Glycerol-3-phosphate + Hexadecenoyl-ACP -> ACP + 1-hexadec-9-enoyl-sn-glycerol 3-phosphate in the cytosol. glycerol-3-phosphate acyltransferase (C16:1) (EC 2.3.1.15), encoded by PT7_RS04715 and PT7_RS08260.
- H+ + Hexadecenoyl-ACP + 1-hexadec-9-enoyl-sn-glycerol 3-phosphate -> ACP + 1,2-dihexadec-9-enoyl-sn-glycerol 3-phosphate in the cytosol. 1-hexadec-7-enoyl-sn-glycerol 3-phosphate O-acyltransferase (n-C16:1) (EC 2.3.1.51), encoded by PT7_RS17050 and PT7_RS00230.
- CTP + 1,2-dihexadec-9-enoyl-sn-glycerol 3-phosphate <-> PPi + H+ + CDP-1,2-dihexadec-9-enoylglycerol in the cytosol. CDP-diacylglycerol synthetase (n-C16:1) (EC 2.7.7.41), encoded by PT7_RS05025.
- Glycerol-3-phosphate + CDP-1,2-dihexadec-9-enoylglycerol <-> CMP + Phosphatidylglycerophosphate dihexadec-9-enoyl in the cytosol. Phosphatidylglycerol synthase (n-C16:1) (EC 2.7.8.5), encoded by PT7_RS07070.
- H2O + Phosphatidylglycerophosphate dihexadec-9-enoyl -> Phosphate + H+ + Phosphatidylglycerol dihexadec-9-enoyl in the cytosol. phosphatidylglycerol phosphate phosphatase (n-C16:1) (EC 3.1.3.27), encoded by PT7_RS17715.
- ATP + 1,2-Diacyl-sn-glycerol dihexadec-9-enoyl <-> ADP + 1,2-dihexadec-9-enoyl-sn-glycerol 3-phosphate in the cytosol. diacylglycerol kinase (n-C16:1) (EC 2.7.1.107), encoded by PT7_RS17730.
- 2 H+ + Glycerol-3-phosphate + Palmitoyl-ACP -> ACP + 1-hexadecanoyl-sn-glycerol 3-phosphate in the cytosol. glycerol-3-phosphate acyltransferase (C16:0) (EC 2.3.1.15), encoded by PT7_RS04715 and PT7_RS08260.
- H+ + Palmitoyl-ACP + 1-hexadecanoyl-sn-glycerol 3-phosphate -> ACP + 1,2-dihexadecanoyl-sn-glycerol 3-phosphate in the cytosol. 1-hexadecanoyl-sn-glycerol 3-phosphate O-acyltransferase (n-C16:0) (EC 2.3.1.51), encoded by PT7_RS17050 and PT7_RS00230.
- ATP + 1,2-Diacyl-sn-glycerol dihexadecanoyl <-> ADP + 1,2-dihexadecanoyl-sn-glycerol 3-phosphate in the cytosol. diacylglycerol kinase (n-C16:0) (EC 2.7.1.107), encoded by PT7_RS17730.
- CTP + 1,2-dihexadecanoyl-sn-glycerol 3-phosphate <-> PPi + H+ + CDP-1,2-dihexadecanoylglycerol in the cytosol. CDP-diacylglycerol synthetase (n-C16:0) (EC 2.7.7.41), encoded by PT7_RS05025.
- 2 H+ + phosphatidylserine ditetradecanoyl <-> CO2 + phosphatidylethanolamine ditetradecanoyl in the cytosol. Phosphatidylserine decarboxylase (n-C14:0) (EC 4.1.1.65), encoded by PT7_RS09205.
- H2O + Glycerophosphocholine -> H+ + Glycerol-3-phosphate + Choline in the cytosol. sn-Glycero-3-phosphocholine glycerophosphohydrolase (EC 3.1.4.2, 3.1.4.46), encoded by PT7_RS04795.
- 2 H+ + phosphatidylserine didodecanoyl <-> CO2 + phosphatidylethanolamine didodecanoyl in the cytosol. Phosphatidylserine decarboxylase (n-C12:0) (EC 4.1.1.65), encoded by PT7_RS09205.
- 2 H+ + phosphatidylserine dihexadec-9-enoyl <-> CO2 + phosphatidylethanolamine dihexadec-9enoyl in the cytosol. Phosphatidylserine decarboxylase (n-C16:1) (EC 4.1.1.65), encoded by PT7_RS09205.
- 2 H+ + phosphatidylserine dihexadecanoyl <-> CO2 + phosphatidylethanolamine dihexadecanoyl in the cytosol. Phosphatidylserine decarboxylase (n-C16:0) (EC 4.1.1.65), encoded by PT7_RS09205.
- H2O + Glycerophosphoethanolamine -> H+ + Glycerol-3-phosphate + Aminoethanol in the cytosol. sn-Glycero-3-phosphoethanolamine glycerophosphohydrolase (EC 3.1.4.2, 3.1.4.46), encoded by PT7_RS04795.
- 2 H+ + phosphatidylserine ditetradec-7-enoyl <-> CO2 + phosphatidylethanolamine ditetradec-7-enoyl in the cytosol. Phosphatidylserine decarboxylase (n-C14:1) (EC 4.1.1.65), encoded by PT7_RS09205.
- 2 H+ + phosphatidylserine dioctadec-11-enoyl <-> CO2 + phosphatidylethanolamine dioctadec-11-enoyl in the cytosol. Phosphatidylserine decarboxylase (n-C18:1) (EC 4.1.1.65), encoded by PT7_RS09205.